MapMan bin: RNA processing > pre-mRNA splicing > spliceosome-associated non-snRNP factor activities > splicing factor (SR30/34)
Species: Schrenkiella parvula
Database: MapMan bin assignment (PLAZA 5.0)
Identifier: 16.2.6.1
Parent bin: RNA processing > pre-mRNA splicing > spliceosome-associated non-snRNP factor activities

Genes assigned to this bin (3):
- Sp1g01820
- Sp1g07720
- Sp6g02340
